Regulon: LOC105175188 targets
Species: Sesamum indicum
Database: PlantRegMap
Product: protein SOMBRERO
Method: promoter motif matches that lie in conserved elements or pass the FunTFBS conservation filter

Targets with a functional binding site (FunTFBS) (4):
LOC105173836, LOC105170156, LOC105156974, LOC105169536

Targets with a motif in a conserved element (31):
LOC105157489, LOC105160902, LOC105161444, LOC105161944, LOC105164039, LOC105164399, LOC105164817, LOC105166803, LOC105168251, LOC105168456, LOC105169547, LOC105170065, LOC105170608, LOC105172662, LOC105173939, LOC105174004, LOC105174165, LOC105174550, LOC105175111, LOC105175175, LOC105175579, LOC105175845, LOC105176313, LOC105177061, LOC105177270,
LOC105179613, LOC105179998, rps8, TRNAF-GAA, TRNAG-UCC, TRNAP-AGG
